Cobalamine/B12 biosynthesis in Pantoea ananatis LMG 20103

Genome GCF_000025405.2 (Gammaproteobacteria); 2 of 24 orthologous groups present.

- CysG, Uroporphyrinogen-III C-methyltransferase (COG0007; EC 2.1.1.107): PANA_RS08490 (WP_029568712.1, 273 aa), PANA_RS15510 (WP_013026925.1, 471 aa)
  uroporphyrinogen III + 2 S-adenosyl-L-methionine = precorrin-2 + 2 S-adenosyl-L-homocysteine + H(+)
- BtuR, ATP:corrinoid adenosyltransferase (COG2109; EC 2.5.1.17): PANA_RS10480 (WP_013025937.1, 196 aa)
  (1) 2 cob(II)alamin + reduced [electron-transfer flavoprotein] + 2 ATP = 2 adenosylcob(III)alamin + 2 triphosphate + oxidized [electron-transfer flavoprotein] + 3 H(+). (2) 2 cob(II)yrinate a,c diamide + reduced [electron-transfer flavoprotein] + 2 ATP = 2 adenosylcob(III)yrinate a,c-diamide + 2 triphosphate + oxidized [electron-transfer flavoprotein] + 3 H(+)
Not found in this genome: CobF (COG2243), CobJ (COG1010), CobM (COG2875), CobK (COG2099), CobL (COG2241), CobL (COG2242), CobH (COG2082), CobB (COG1797), CobN (COG1429), CobT2 (COG4547), PduO (COG2096), CobQ (COG1492), CbiB (COG1270), CobY (COG2266), CobU (COG2087), CobS (COG0368), CbiK (COG4822), SirB (COG2138), CbiG (COG2073), CbiD (COG1903), CobT (COG2038), CbiZ (COG1865)
